One subsystem of Gut microbiome atlas model msp_1493, a genome-scale metabolic model of unclassified Bacteroides (metagenomic species pangenome msp_1493): 16 reactions.
The model file names no subsystems; reactions are grouped by the subsystem or pathway that their identifiers have in BiGG, VMH, KEGG or MetaCyc, so a group may be only a fragment of its pathway.

- 2 NAD + CoA + Mevalonic acid <-> 2 NADH + 2 H+ + HMG-CoA in the cytosol. (R)-Mevalonate:NAD+ oxidoreductase (CoA-acetylating) (EC 1.1.1.88), no gene assigned.
- ATP + 5-phosphomevalonate <-> ADP + 5-diphosphomevalonate in the cytosol. ATP:(R)-5-phosphomevalonate phosphotransferase (EC 2.7.4.2), no gene assigned.
- ATP + 5-diphosphomevalonate -> ADP + Phosphate + CO2 + Isopentenyldiphosphate in the cytosol. ATP:(R)-5-diphosphomevalonate carboxy-lyase (dehydrating) (EC 4.1.1.33), no gene assigned.
- Isopentenyldiphosphate <-> DMAPP in the cytosol. Isopentenyl-diphosphate delta3-delta2-isomerase (EC 5.3.3.2), no gene assigned.
- Isopentenyldiphosphate + DMAPP -> PPi + Geranyldiphosphate in the cytosol. Dimethylallyl-diphosphate:isopentenyl-diphosphate (EC 2.5.1.1, 2.5.1.10, 2.5.1.29), no gene assigned.
- Isopentenyldiphosphate + Geranyldiphosphate -> PPi + Farnesyldiphosphate in the cytosol. Geranyl-diphosphate:isopentenyl-diphosphate geranyltrans-transferase (EC 2.5.1.1, 2.5.1.10, 2.5.1.29), no gene assigned.
- Isopentenyldiphosphate + Farnesyldiphosphate -> PPi + Geranylgeranyl diphosphate in the cytosol. trans,trans-Farnesyl-diphosphate:isopentenyl-diphosphate (EC 2.5.1.29), no gene assigned.
- 3 Isopentenyldiphosphate + Farnesyldiphosphate -> 3 PPi + all-trans-Hexaprenyl diphosphate in the cytosol. Hexaprenyl-pyrophosphate-synthase (EC 2.5.1.83), no gene assigned.
- 7 Isopentenyldiphosphate + trans,trans,cis-Geranylgeranyl diphosphate -> 7 PPi + Bactoprenyl diphosphate in the cytosol. di-trans,poly-cis-Decaprenyl-diphosphate:isopentenyl-diphosphate (EC 2.5.1.31), no gene assigned.
- CTP + 2-C-methyl-D-erythritol4-phosphate <-> PPi + 4--cytidine5-diphospho-2-C-methyl-D-erythritol in the cytosol. CTP: 2-C-Methyl-D-erythritol 4-phosphate cytidylyltransferase (EC 2.7.7.60), no gene assigned.
- ATP + 4--cytidine5-diphospho-2-C-methyl-D-erythritol <-> ADP + 2-phospho-4--cytidine5-diphospho-2-C-methyl-D-erythritol in the cytosol. ATP: 4-(Cytidine 5'-diphospho)-2-C-methyl-D-erythritol (EC 2.7.1.148), no gene assigned.
- CMP + 2-C-methyl-D-erythritol2-4-cyclodiphosphate -> 2-phospho-4--cytidine5-diphospho-2-C-methyl-D-erythritol in the cytosol. 2-Phospho-4-(cytidine 5'-diphospho)-2-C-methyl-D-erythritol (EC 4.6.1.12), no gene assigned.
- NADP + 2-C-methyl-D-erythritol4-phosphate <-> NADPH + H+ + 1-deoxy-D-xylulose5-phosphate in the cytosol. 1-Deoxy-D-xylulose-5-phosphate isomeroreductase (EC 1.1.1.267), no gene assigned.
- 2-C-methyl-D-erythritol2-4-cyclodiphosphate + 2 Reducedferredoxin <-> H2O + 1-Hydroxy-2-methyl-2-butenyl 4-diphosphate + 2 Oxidizedferredoxin in the cytosol. (E)-4-hydroxy-3-methylbut-2-en-1-yl-diphosphate:oxidized ferredoxinoxidoreductase (hydrating) (EC 1.17.7.1), no gene assigned.
- NADPH + H+ + 1-Hydroxy-2-methyl-2-butenyl 4-diphosphate -> H2O + NADP + Isopentenyldiphosphate in the cytosol. isopentenyl-diphosphate:NAD(P)+ oxidoreductase (EC 1.17.1.2), no gene assigned.
- NADH + H+ + 1-Hydroxy-2-methyl-2-butenyl 4-diphosphate -> H2O + NAD + DMAPP in the cytosol. 1-hydroxy-2-methyl-2-(E)-butenyl 4-diphosphate reductase (dmpp) (EC 1.17.1.2), no gene assigned.

Subsystem: Terpenoid backbone biosynthesis